Organism: Rhadina sibilatrix. Proteins placed by automatic annotation (unreviewed entries).

Member: long-chain-acyl-CoA dehydrogenase (EC 1.3.8.8). Genes: Acadl (RHASIB_R13564, A0A7L2N8B3)
  hexanoyl-CoA + oxidized [electron-transfer flavoprotein] + H(+) = (2E)-hexenoyl-CoA + reduced [electron-transfer flavoprotein] [RHEA:43464]
  tetradecanoyl-CoA + oxidized [electron-transfer flavoprotein] + H(+) = (2E)-tetradecenoyl-CoA + reduced [electron-transfer flavoprotein] [RHEA:47316]
  oxidized [electron-transfer flavoprotein] + hexadecanoyl-CoA + H(+) = (2E)-hexadecenoyl-CoA + reduced [electron-transfer flavoprotein] [RHEA:43448]
  dodecanoyl-CoA + oxidized [electron-transfer flavoprotein] + H(+) = (2E)-dodecenoyl-CoA + reduced [electron-transfer flavoprotein] [RHEA:47296]
  decanoyl-CoA + oxidized [electron-transfer flavoprotein] + H(+) = (2E)-decenoyl-CoA + reduced [electron-transfer flavoprotein] [RHEA:48176]
  octanoyl-CoA + oxidized [electron-transfer flavoprotein] + H(+) = (2E)-octenoyl-CoA + reduced [electron-transfer flavoprotein] [RHEA:48180]
  a long-chain 2,3-saturated fatty acyl-CoA + oxidized [electron-transfer flavoprotein] + H(+) = a long-chain (2E)-enoyl-CoA + reduced [electron-transfer flavoprotein] [RHEA:17721]
  octadecanoyl-CoA + oxidized [electron-transfer flavoprotein] + H(+) = (2E)-octadecenoyl-CoA + reduced [electron-transfer flavoprotein] [RHEA:47240]
  eicosanoyl-CoA + oxidized [electron-transfer flavoprotein] + H(+) = (2E)-eicosenoyl-CoA + reduced [electron-transfer flavoprotein] [RHEA:47236]
  oxidized [electron-transfer flavoprotein] + (9Z)-octadecenoyl-CoA + H(+) = (2E,9Z)-octadecadienoyl-CoA + reduced [electron-transfer flavoprotein] [RHEA:47300]
  docosanoyl-CoA + oxidized [electron-transfer flavoprotein] + H(+) = (2E)-docosenoyl-CoA + reduced [electron-transfer flavoprotein] [RHEA:47228]
  (5Z)-tetradecenoyl-CoA + oxidized [electron-transfer flavoprotein] + H(+) = (2E,5Z)-tetradecadienoyl-CoA + reduced [electron-transfer flavoprotein] [RHEA:47448]
  tetracosanoyl-CoA + oxidized [electron-transfer flavoprotein] + H(+) = (2E)-tetracosenoyl-CoA + reduced [electron-transfer flavoprotein] [RHEA:47232]

Pathway: mitochondrial fatty acid beta-oxidation (lipid metabolism) in Rhadina sibilatrix.
